Alpha-ribazole biosynthesis in Paraburkholderia steynii

Class: Nucleoside biosynthesis. Proteins placed by automatic annotation (unreviewed entries).

Sub-pathway: alpha-ribazole from 5,6-dimethylbenzimidazole
Step 1 of 2: nicotinate-nucleotide--dimethylbenzimidazole phosphoribosyltransferase (EC 2.4.2.21). Genes: cobT (SAMN04487926_111154, A0A7Z7B7X8)
  5,6-dimethylbenzimidazole + nicotinate beta-D-ribonucleotide = alpha-ribazole 5'-phosphate + nicotinate + H(+) [RHEA:11196]
